Organism: Homo sapiens

Components:
IL2 (Interleukin-2, UniProt P60568)
IL17A (Interleukin-17A, UniProt Q16552)
LONP2 (Lon protease homolog 2, peroxisomal, UniProt Q86WA8)

hu.MAP: huMAP3_15154.1
Evidence: machine learning method evidence used in automatic assertion (ECO:0008004)

Complex: Predicted complex IL17A-IL2-LONP2
Complex Portal accession: CPX-13295